Adenosylcobalamin biosynthesis in Malaciobacter molluscorum LMG 25693

Class: Cofactor biosynthesis. Proteins placed by automatic annotation (unreviewed entries).

Sub-pathway: adenosylcobalamin from cob(II)yrinate a,c-diamide
Step 5 of 7: adenosylcobinamide-phosphate guanylyltransferase (EC 2.7.7.62); adenosylcobinamide kinase (EC 2.7.1.156). Genes: CPU12_09945 (A0A2G1DGB2)
  adenosylcob(III)inamide phosphate + GTP + H(+) = adenosylcob(III)inamide-GDP + diphosphate [RHEA:22712]
  adenosylcob(III)inamide + ATP = adenosylcob(III)inamide phosphate + ADP + H(+) [RHEA:15769]
  adenosylcob(III)inamide + GTP = adenosylcob(III)inamide phosphate + GDP + H(+) [RHEA:15765]
Step 7 of 7: adenosylcobinamide-GDP ribazoletransferase (EC 2.7.8.26). Genes: cobS (CPU12_09950, A0A2G1DG74)
  alpha-ribazole + adenosylcob(III)inamide-GDP = adenosylcob(III)alamin + GMP + H(+) [RHEA:16049]
  alpha-ribazole 5'-phosphate + adenosylcob(III)inamide-GDP = adenosylcob(III)alamin 5'-phosphate + GMP + H(+) [RHEA:23560]

Not placed at a step:
Other members. Genes: cobD (CPU12_09970, A0A2G1DG60), cobQ (CPU12_09965, A0A2G1DGB8), cbiT (CPU12_09250, A0A2G1DGK8), CPU12_09235 (A0A2G1DGP7), CPU12_09265 (A0A2G1DGQ2), cobM (CPU12_09245, A0A2G1DGY8)
